Organism: Glycine max
Source: MapMan bin assignment (PLAZA 5.0)

Pantothenate (3):
LOC100500425, LOC100808841, LOC100820119

Pantothenate kinase (6):
LOC100782208 LOC100781580 LOC106798701 LOC100800121 LOC100808162 LOC100783082

Phosphopantothenoylcysteine synthetase (2):
- LOC100777777 (phosphopantothenate--cysteine ligase 2-like)
- LOC100808811 (phosphopantothenate--cysteine ligase 2)

Phosphopantothenoylcysteine decarboxylase (8):
Glyma.09G266901, HAL3A, LOC100778368, LOC100782568, LOC100808012, LOC100811599, LOC100812130, LOC100812679

Phosphopantetheine adenylyl transferase (2):
- LOC100797359 (phosphopantetheine adenylyltransferase)
- LOC100798626 (phosphopantetheine adenylyltransferase-like)

Kinase (2):
LOC100782228 LOC100791096

MapMan bin: Coenzyme metabolism > coenzyme A biosynthesis
Identifier: 7.4
Parent bin: Coenzyme metabolism
Child terms with annotated genes: Coenzyme metabolism > coenzyme A biosynthesis > pantothenate biosynthesis (3); Coenzyme metabolism > coenzyme A biosynthesis > pantothenate kinase (6); Coenzyme metabolism > coenzyme A biosynthesis > phosphopantothenoylcysteine synthetase (2); Coenzyme metabolism > coenzyme A biosynthesis > phosphopantothenoylcysteine decarboxylase (8); Coenzyme metabolism > coenzyme A biosynthesis > phosphopantetheine adenylyl transferase (2); Coenzyme metabolism > coenzyme A biosynthesis > dephospho-coenzyme A kinase (2)
